tnc
Organism: Danio rerio

Receptors in cell-cell communication lists:
1. ITGA8_ITGB1: listed by CellChatDB; TENASCIN signalling; ecm-receptor; KEGG: mmu04512
2. ITGA9_ITGB1: listed by CellChatDB; TENASCIN signalling; ecm-receptor; KEGG: mmu04512
3. itga2b+itgb3a: listed by CellChatDB; TENASCIN signalling; ecm-receptor; KEGG: mmu04512
4. itga2b+itgb3b: listed by CellChatDB; TENASCIN signalling; ecm-receptor; KEGG: mmu04512
5. itgav+itgb3a: listed by CellChatDB; TENASCIN signalling; ecm-receptor; KEGG: mmu04512
6. itgav+itgb3b: listed by CellChatDB; TENASCIN signalling; ecm-receptor; KEGG: mmu04512
7. itgav+itgb6: listed by CellChatDB; TENASCIN signalling; ecm-receptor; KEGG: mmu04512
8. sdc4: listed by CellChatDB; TENASCIN signalling; ecm-receptor; KEGG: mmu04512